Organism: Sphaerochaeta pleomorpha str. Grapes. Proteins placed by automatic annotation (unreviewed entries).

Sub-pathway: L-glutamate 5-semialdehyde from L-glutamate
Step 1 of 2: glutamate 5-kinase (EC 2.7.2.11). Genes: proB (SpiGrapes_3187, G8QQK2)
  L-glutamate + ATP = L-glutamyl 5-phosphate + ADP [RHEA:14877]
Step 2 of 2: glutamate-5-semialdehyde dehydrogenase (EC 1.2.1.41). Genes: proA (SpiGrapes_3186, G8QQK1)
  L-glutamate 5-semialdehyde + phosphate + NADP(+) = L-glutamyl 5-phosphate + NADPH + H(+) [RHEA:19541]

Sub-pathway: L-proline from L-glutamate 5-semialdehyde
Step 1 of 1: pyrroline-5-carboxylate reductase (EC 1.5.1.2). Genes: proC (SpiGrapes_3198, G8QQL3)
  L-proline + NADP(+) = (S)-1-pyrroline-5-carboxylate + NADPH + 2 H(+) [RHEA:14109]
  L-proline + NAD(+) = (S)-1-pyrroline-5-carboxylate + NADH + 2 H(+) [RHEA:14105]

Pathway: L-proline biosynthesis (amino-acid biosynthesis) in Sphaerochaeta pleomorpha str. Grapes.
